Pathway: Type II diabetes mellitus - Ursus americanus (American black bear)
KEGG pathway uar04930
Organism: Ursus americanus (American black bear) (Eukaryotes > Animals > Mammals > Carnivora)
Derived from the reference map by orthology, which does not show that the pathway is active here.
Class: Human Diseases > Endocrine and metabolic disease

Insulin resistance is strongly associated with type II diabetes. "Diabetogenic" factors including FFA, TNFalpha and cellular stress induce insulin resistance through inhibition of IRS1 functions. Serine/threonine phosphorylation, interaction with SOCS, regulation of the expression, modification of the cellular localization, and degradation represent the molecular mechanisms stimulated by them. Various kinases (ERK, JNK, IKKbeta, PKCzeta, PKCtheta and mTOR) are involved in this process. The development of type II diabetes requires impaired beta-cell function. Chronic hyperglycemia has been shown to induce multiple defects in beta-cells. Hyperglycemia has been proposed to lead to large amounts of reactive oxygen species (ROS) in beta-cells, with subsequent damage to cellular components including PDX-1. Loss of PDX-1, a critical regulator of insulin promoter activity, has also been proposed as an important mechanism leading to beta-cell dysfunction. Although there is little doubt as to the importance of genetic factors in type II diabetes, genetic analysis is difficult due to complex interaction among multiple susceptibility genes and between genetic and environmental factors. Genetic studies have therefore given very diverse results. Kir6.2 and IRS are two of the candidate genes. It is known that Kir6.2 and IRS play central roles in insulin secretion and insulin signal transmission, respectively.

Interactions and regulation (reference wiring, genes placed by orthology):
ADIPOQ acts indirectly on SLC2A4.
INS activates INSR.
INSR activates IRS1 and IRS1 group (IRS1, IRS2, IRS4, 123777346 [IRS3]).
INSR acts indirectly on MAPK3/MAPK1.
IRS1 group activates PIK3CD group (PIK3CD, PIK3CA, PIK3CB, PIK3R2, PIK3R3, PIK3R1).
PIK3CD group acts indirectly on SLC2A4, MTOR and PRKCZ.
PRKCZ inhibits IRS1 group by phosphorylation.
MTOR inhibits IRS1 group by phosphorylation.
IRS1 activates PIK3CD group.
MAPK3/MAPK1 acts indirectly on IRS1 group.
TNF acts indirectly on IKBKB, MAPK10/MAPK9/MAPK8 and MTOR.
MAPK10/MAPK9/MAPK8 inhibits IRS1 group by phosphorylation.
MAPK10/MAPK9/MAPK8 is linked to Fatty acid (relation type not given).
IKBKB inhibits IRS1 group by phosphorylation.
IKBKB is linked to Fatty acid (relation type not given).
SOCS1 group (SOCS1, SOCS2, SOCS3, SOCS4) inhibits IRS1 group and INSR.
PRKCE/PRKCD inhibits IRS1 group by phosphorylation.
PRKCE/PRKCD is linked to D-Glucose (relation type not given).
PDX1 induces expression of INS.
ABCC8 is linked to ATP (relation type not given).
ABCC8 acts indirectly on CACNA1A group (CACNA1A, CACNA1B, CACNA1C, CACNA1D, CACNA1E, CACNA1G).
CACNA1A group is linked to INS via Calcium cation.
KCNJ11 is linked to ATP and Potassium cation (relation type not given).
KCNJ11 acts indirectly on CACNA1A group.
MAFA induces expression of INS.
SLC2A2 is linked to D-Glucose (relation type not given).
HK1 group (HK1, HKDC1, HK2, HK3, GCK) is linked to D-Glucose (relation type not given).
HK1 group acts indirectly on PKM/PKLR.
PKM/PKLR is linked to Pyruvate (relation type not given).

Genes:
HK1 (123782848): hexokinase-1 isoform X1 [K00844; EC 2.7.1.1]
HKDC1 (123783032): hexokinase HKDC1 [K00844; EC 2.7.1.1]
HK2 (123786093): hexokinase-2 [K00844; EC 2.7.1.1]
HK3 (123793926): hexokinase-3 isoform X1 [K00844; EC 2.7.1.1]
PKM (123790712): pyruvate kinase PKM isoform X1 [K00873; EC 2.7.1.40]
PIK3CD (123779078): phosphatidylinositol 4,5-bisphosphate 3-kinase catalytic subunit delta isoform isoform X1 [K00922; EC 2.7.1.153]
PIK3CA (123786407): phosphatidylinositol 4,5-bisphosphate 3-kinase catalytic subunit alpha isoform [K00922; EC 2.7.1.153]
PIK3CB (123788422): phosphatidylinositol 4,5-bisphosphate 3-kinase catalytic subunit beta isoform isoform X1 [K00922; EC 2.7.1.153]
PIK3R2 (123779926): phosphatidylinositol 3-kinase regulatory subunit beta [K02649]
PIK3R3 (123793748): phosphatidylinositol 3-kinase regulatory subunit gamma isoform X1 [K02649]
PIK3R1 (123800228): phosphatidylinositol 3-kinase regulatory subunit alpha isoform X1 [K02649]
TNF (123791076): tumor necrosis factor [K03156]
CACNA1A (123801736): LOW QUALITY PROTEIN: voltage-dependent P/Q-type calcium channel subunit alpha-1A [K04344]
MAPK3 (123784602): mitogen-activated protein kinase 3 [K04371; EC 2.7.11.24]
MAPK1 (123795639): mitogen-activated protein kinase 1 [K04371; EC 2.7.11.24]
MAPK10 (123788054): mitogen-activated protein kinase 10 isoform X1 [K04440; EC 2.7.11.24]
MAPK9 (123790496): mitogen-activated protein kinase 9 isoform X1 [K04440; EC 2.7.11.24]
MAPK8 (123800287): mitogen-activated protein kinase 8 isoform X1 [K04440; EC 2.7.11.24]
INS (123775502): insulin [K04526]
INSR (123777569): insulin receptor isoform X1 [K04527; EC 2.7.10.1]
SOCS1 (123783521): suppressor of cytokine signaling 1 [K04694]
SOCS2 (123780802): suppressor of cytokine signaling 2 [K04695]
SOCS3 (123803186): suppressor of cytokine signaling 3 [K04696]
SOCS4 (123800746): suppressor of cytokine signaling 4 [K04697]
CACNA1B (123796292): voltage-dependent N-type calcium channel subunit alpha-1B isoform X1 [K04849]
CACNA1C (123777895): voltage-dependent L-type calcium channel subunit alpha-1C [K04850]
CACNA1D (123798762): voltage-dependent L-type calcium channel subunit alpha-1D isoform X1 [K04851]
CACNA1E (123801371): voltage-dependent calcium channel R type alpha-1E [K04852]
CACNA1G (123776816): voltage-dependent T-type calcium channel subunit alpha-1G isoform X1 [K04854]
KCNJ11 (123791678): potassium inwardly-rectifying channel subfamily J member 11 [K05004]
ABCC8 (123791679): ATP-binding cassette sub-family C member 8 isoform X1 [K05032]
PRKCD (123798757): protein kinase C delta type [K06068; EC 2.7.11.13]
IRS2 (123776714): insulin receptor substrate 2 [K07187]
SLC2A4 (123792161): solute carrier family 2, facilitated glucose transporter member 4 [K07191]
MTOR (123779112): LOW QUALITY PROTEIN: serine/threonine-protein kinase mTOR [K07203; EC 2.7.11.1]
IKBKB (123780295): inhibitor of nuclear factor kappa-B kinase subunit beta isoform X1 [K07209; EC 2.7.11.10]
ADIPOQ (123801288): adiponectin [K07296]
SLC2A2 (123786389): solute carrier family 2, facilitated glucose transporter member 2 [K07593]
PDX1 (123791773): insulin promoter factor 1 [K07594]
MAFA (123779291): transcription factor MAFA [K07595]
PKLR (123783411): pyruvate kinase PKLR isoform X1 [K12406; EC 2.7.1.40]
GCK (123789458): hexokinase-4 isoform X1 [K12407; EC 2.7.1.2]
IRS1 (123778092): insulin receptor substrate 1 [K16172]
123777346: insulin receptor substrate 3 [K17445]
IRS4 (123780203): LOW QUALITY PROTEIN: insulin receptor substrate 4 [K17446]
PRKCE (123785895): protein kinase C epsilon type [K18050; EC 2.7.11.13]
PRKCZ (123796122): protein kinase C zeta type [K18952; EC 2.7.11.13]
